A KEGG organism pathway
Organism: Methanothermobacter tenebrarum (Prokaryotes > Archaea > Methanobacteriota > Methanothermobacter)
Derived from the reference map by orthology, which does not show that the pathway is active here.

## Reactions
- L-Tyrosine <=> 3-(4-Hydroxyphenyl)pyruvate. L-Tyrosine + 2-Oxoglutarate <=> 3-(4-Hydroxyphenyl)pyruvate + L-Glutamate (R00734, EC 2.6.1.1, 2.6.1.9). Catalysed by aspartate aminotransferase: MTTB_11680; histidinol-phosphate aminotransferase: MTTB_12620.
- Prephenate => 3-(4-Hydroxyphenyl)pyruvate. Prephenate + NAD+ <=> 3-(4-Hydroxyphenyl)pyruvate + CO2 + NADH + H+ (R01728, EC 1.3.1.12). Catalysed by prephenate dehydrogenase: MTTB_13880.

Name of this pathway: Novobiocin biosynthesis - Methanothermobacter tenebrarum
KEGG pathway mtee00401
Class: Metabolism > Biosynthesis of other secondary metabolites
